A KEGG organism pathway
Organism: Ovis aries (sheep) (Eukaryotes > Animals > Mammals > Artiodactyla)
Projected from a reference pathway through KEGG orthologs, so not all of it need apply to this organism.

[Interactions and regulation (reference wiring, genes placed by orthology)]
- Key: -> activation, -| inhibition, => induced expression, =| repressed expression, --- binding, -+- dissociation, ..> indirect effect, -/- lost interaction, ... state change.
- TNF -> TNFRSF1A
- TNFRSF1A -> NFKB1/RELA (indirect effect)
- NFKB1/RELA => IL6
- IL6 -> IL6R
- IL6R => SOCS3 (indirect effect)
- SOCS3 -| IRS1/IRS2
- IRS1/IRS2 -> PIK3CB group (PIK3CB, PIK3CA, PIK3CD, PIK3R2, PIK3R1, PIK3R3)
- PIK3CB group -> AKT1/AKT3/AKT2 (indirect effect)
- AKT1/AKT3/AKT2 -| GSK3A/GSK3B (phosphorylation)
- INS -> INSR
- INSR -> IRS1/IRS2
- LEP -> LEPR
- LEPR -> PRKAA2 group (PRKAA2, PRKAA1, PRKAB1, PRKAB2, PRKAG3, PRKAG1, PRKAG2) (indirect effect)
- D-Glucose -> MLXIP/MLX/MLXIPL
- MLXIP/MLX/MLXIPL => PKLR
- NR1H3 --- RXRA
- the complex of NR1H3 + RXRA => SREBF1
- ADIPOQ -> ADIPOR1/ADIPOR2
- ADIPOQ -> PPARA (indirect effect)
- ADIPOR1/ADIPOR2 -> PRKAA2 group (indirect effect)
- PPARA --- RXRA
- Fatty acid -> PPARA; CDC42/114108599 [CDC42]; RAC1; TNF; ERN1; EIF2AK3 (indirect effect)
- Fatty acid -> FASLG
- TNF -> MAPK8/MAPK10/MAPK9 (indirect effect)
- MAPK8/MAPK10/MAPK9 -> ITCH (phosphorylation)
- ITCH -> CASP8 (indirect effect)
- CASP8 -> BID
- BID -> 101104844 [CYC] group (101104844 [CYC], 101107359 [CYC], 101110611 [CYC], 101111101 [CYC], 101113375 [CYC], 101117527 [CYC], 101118037 [CYC], 101123328 [CYC], 105602596 [CYC], 105603035 [CYC], 106990092 [CYC], 106990363 [CYC], 114108777 [CYC], 114113248 [CYC], 114115222 [CYC], 114115598 [CYC], 114115604 [CYC], 114115652 [CYC], 114117847 [CYC]) (indirect effect)
- 101104844 [CYC] group -> CASP3; CASP7 (indirect effect)
- RAC1 -> MAP3K11
- MAP3K11 -> MAPK8/MAPK10/MAPK9 (indirect effect)
- MAPK8/MAPK10/MAPK9 -> FOS/JUN
- CDC42/114108599 [CDC42] -> MAP3K11
- EIF2AK3 phosphorylates EIF2S1/101102204 [EIF2S1]/105603981 [EIF2S1]
- EIF2S1/101102204 [EIF2S1]/105603981 [EIF2S1] -> ATF4
- ATF4 -> DDIT3
- DDIT3 -> BCL2L11
- BCL2L11 -> BAX
- ERN1 -> TRAF2; XBP1
- XBP1 => CEBPA
- TRAF2 -> MAP3K5; IKBKB
- MAP3K5 -> MAPK8/MAPK10/MAPK9
- IKBKB -> NFKB1/RELA
- NFKB1/RELA => IL1A/IL1B; TNF
- FASLG -> FAS
- FAS -> CASP8 (indirect effect)

[Genes]
- SDHA (100036762): succinate dehydrogenase [ubiquinone] flavoprotein subunit, mitochondrial [K00234; EC 1.3.5.1]
- SDHB (101108729): succinate dehydrogenase [ubiquinone] iron-sulfur subunit, mitochondrial isoform X3 [K00235; EC 1.3.5.1]
- SDHC (101105616): succinate dehydrogenase cytochrome b560 subunit, mitochondrial [K00236]
- SDHD (101111485): succinate dehydrogenase [ubiquinone] cytochrome b small subunit, mitochondrial isoform X1 [K00237]
- 780442: succinate dehydrogenase (ubiquinone) membrane anchor subunit [K00237]
- 780772: succinate dehydrogenase (ubiquinone) membrane anchor subunit [K00237]
- 101113001: cytochrome b-c1 complex subunit Rieske, mitochondrial [K00411; EC 7.1.1.8]
- CYTB (808260): ubiquinol-cytochrome c reductase cytochrome b subunit [K00412]
- 101113599: ubiquinol-cytochrome c reductase cytochrome c1 subunit [K00413]
- 101110095: ubiquinol-cytochrome c reductase core subunit 1 [K00414]
- 101102527: ubiquinol-cytochrome c reductase core subunit 2 [K00415]
- UQCRH (100270719): ubiquinol-cytochrome c reductase subunit 6 [K00416]
- 101115589: ubiquinol-cytochrome c reductase subunit 6 [K00416]
- 101108663: ubiquinol-cytochrome c reductase subunit 7 [K00417]
- 101121420: ubiquinol-cytochrome c reductase subunit 8 [K00418]
- 101108778: ubiquinol-cytochrome c reductase subunit 9 [K00419]
- PIK3CB (101109759): phosphatidylinositol 4,5-bisphosphate 3-kinase catalytic subunit beta isoform [K00922; EC 2.7.1.153]
- PIK3CA (101110015): phosphatidylinositol 4,5-bisphosphate 3-kinase catalytic subunit alpha isoform [K00922; EC 2.7.1.153]
- PIK3CD (101117348): phosphatidylinositol 4,5-bisphosphate 3-kinase catalytic subunit delta isoform isoform X3 [K00922; EC 2.7.1.153]
- BAX (443059): apoptosis regulator BAX isoform X1 [K02159]
- CASP3 (443031): caspase-3 isoform X1 [K02187; EC 3.4.22.56]
- COX1 (808251): cytochrome c oxidase subunit I [K02256; EC 7.1.1.9]
- COX2 (808252): cytochrome c oxidase subunit 2 [K02261]
- COX3 (808261): cytochrome c oxidase subunit 3 [K02262]
- COX5A (100170667): cytochrome c oxidase subunit 5a [K02264]
- 101117799: cytochrome c oxidase subunit 5a [K02264]
- 114117785: cytochrome c oxidase subunit 7A2, mitochondrial-like [K02270]
- 101108109: cytochrome c oxidase subunit 7B, mitochondrial-like [K02271]
- 114114909: cytochrome c oxidase subunit 7C, mitochondrial [K02272]
- 121817046: cytochrome c oxidase subunit 8C, mitochondrial [K02273]
- NFKB1 (101108228): nuclear factor NF-kappa-B p105 subunit isoform X2 [K02580]
- PIK3R2 (101111546): phosphatidylinositol 3-kinase regulatory subunit beta isoform X2 [K02649]
- PIK3R1 (101121455): phosphatidylinositol 3-kinase regulatory subunit alpha isoform X3 [K02649]
- PIK3R3 (101123247): phosphatidylinositol 3-kinase regulatory subunit gamma isoform X1 [K02649]
- GSK3B (100169938): glycogen synthase kinase-3 beta [K03083; EC 2.7.11.26]
- TNF (443540): tumor necrosis factor [K03156]
- TNFRSF1A (100135698): tumor necrosis factor receptor superfamily member 1A precursor [K03158]
- TRAF2 (101105235): TNF receptor-associated factor 2 [K03173; EC 2.3.2.27]
- 101102204: translation initiation factor 2 subunit 1 [K03237]
- EIF2S1 (101113414): eukaryotic translation initiation factor 2 subunit 1 [K03237]
- 105603981: translation initiation factor 2 subunit 1 [K03237]
- NDUFS1 (101115434): NADH-ubiquinone oxidoreductase 75 kDa subunit, mitochondrial [K03934; EC 7.1.1.2]
- NDUFS2 (101104108): NADH dehydrogenase [ubiquinone] iron-sulfur protein 2, mitochondrial [K03935; EC 7.1.1.2]
- NDUFS3 (101118985): NADH dehydrogenase [ubiquinone] iron-sulfur protein 3, mitochondrial [K03936; EC 7.1.1.2]
- NDUFS4 (101118899): NADH dehydrogenase (ubiquinone) Fe-S protein 4 [K03937]
- NDUFS5 (101118232): NADH dehydrogenase (ubiquinone) Fe-S protein 5 [K03938]
- NDUFS6 (101111395): NADH dehydrogenase (ubiquinone) Fe-S protein 6 [K03939]
- NDUFS7 (101114702): NADH dehydrogenase [ubiquinone] iron-sulfur protein 7, mitochondrial isoform X6 [K03940; EC 7.1.1.2]
- NDUFS8 (101112935): NADH dehydrogenase [ubiquinone] iron-sulfur protein 8, mitochondrial isoform X1 [K03941; EC 7.1.1.2]
- NDUFV1 (101121129): NADH dehydrogenase [ubiquinone] flavoprotein 1, mitochondrial [K03942; EC 7.1.1.2]
- NDUFV2 (101103690): NADH dehydrogenase [ubiquinone] flavoprotein 2, mitochondrial [K03943; EC 7.1.1.2]
- NDUFV3 (101105620): NADH dehydrogenase (ubiquinone) flavoprotein 3 [K03944]
- 121815982: NADH dehydrogenase [ubiquinone] 1 alpha subcomplex subunit 1 [K03945]
- NDUFA2 (101119470): NADH dehydrogenase (ubiquinone) 1 alpha subcomplex subunit 2 [K03946]
- NDUFA3 (101103257): NADH dehydrogenase (ubiquinone) 1 alpha subcomplex subunit 3 [K03947]
- 101114379: NADH dehydrogenase (ubiquinone) 1 alpha subcomplex subunit 5 [K03949]
- NDUFA5 (101123463): NADH dehydrogenase (ubiquinone) 1 alpha subcomplex subunit 5 [K03949]
- NDUFA6 (101114007): NADH dehydrogenase (ubiquinone) 1 alpha subcomplex subunit 6 [K03950]
- NDUFA7 (101103062): NADH dehydrogenase (ubiquinone) 1 alpha subcomplex subunit 7 [K03951]
- NDUFA8 (101114253): NADH dehydrogenase (ubiquinone) 1 alpha subcomplex subunit 8 [K03952]
- NDUFA9 (101115781): NADH dehydrogenase (ubiquinone) 1 alpha subcomplex subunit 9 [K03953]
- NDUFA10 (101122393): NADH dehydrogenase (ubiquinone) 1 alpha subcomplex subunit 10 [K03954]
- NDUFAB1 (101115773): NADH dehydrogenase (ubiquinone) 1 alpha/beta subcomplex 1, acyl-carrier protein [K03955]
- 101116843: NADH dehydrogenase (ubiquinone) 1 alpha/beta subcomplex 1, acyl-carrier protein [K03955]
- NDUFA11 (101108484): NADH dehydrogenase (ubiquinone) 1 alpha subcomplex subunit 11 [K03956]
- NDUFB1 (101113437): NADH dehydrogenase (ubiquinone) 1 beta subcomplex subunit 1 [K03957]
- 114115567: NADH dehydrogenase (ubiquinone) 1 beta subcomplex subunit 1 [K03957]
- NDUFB2 (101107189): NADH dehydrogenase (ubiquinone) 1 beta subcomplex subunit 2 [K03958]
- NDUFB3 (101106662): NADH dehydrogenase (ubiquinone) 1 beta subcomplex subunit 3 [K03959]
- NDUFB4 (101108353): NADH dehydrogenase (ubiquinone) 1 beta subcomplex subunit 4 [K03960]
- NDUFB5 (101108008): NADH dehydrogenase (ubiquinone) 1 beta subcomplex subunit 5 [K03961]
- NDUFB6 (100462693): NADH dehydrogenase (ubiquinone) 1 beta subcomplex subunit 6 [K03962]
- NDUFB7 (101121851): NADH dehydrogenase (ubiquinone) 1 beta subcomplex subunit 7 [K03963]
- NDUFB8 (100415906): NADH dehydrogenase (ubiquinone) 1 beta subcomplex subunit 8 [K03964]
- NDUFB9 (101106179): NADH dehydrogenase (ubiquinone) 1 beta subcomplex subunit 9 [K03965]
- NDUFB10 (101112370): NADH dehydrogenase (ubiquinone) 1 beta subcomplex subunit 10 [K03966]
- NDUFC1 (101116510): NADH dehydrogenase (ubiquinone) 1 subunit C1 [K03967]
- 114112897: NADH dehydrogenase (ubiquinone) 1 subunit C1 [K03967]
- NDUFC2 (101109923): NADH dehydrogenase (ubiquinone) 1 subunit C2 [K03968]
- ATF4 (100216465): cyclic AMP-dependent transcription factor ATF-4 [K04374]
- FOS (443218): protein c-Fos [K04379]
- IL1A (443404): interleukin-1 alpha precursor [K04383]
- FASLG (100135696): tumor necrosis factor ligand superfamily member 6 [K04389]
- FAS (100144426): tumor necrosis factor receptor superfamily member 6 precursor [K04390]
- RAC1 (100101233): ras-related C3 botulinum toxin substrate 1 [K04392]
- CDC42 (101102792): cell division control protein 42 homolog [K04393]
- 114108599: cell division control protein 42 homolog [K04393]
- CASP7 (101122741): caspase-7 isoform X2 [K04397; EC 3.4.22.60]
- CASP8 (101107334): caspase-8 isoform X1 [K04398; EC 3.4.22.61]
- MAP3K11 (101108969): mitogen-activated protein kinase kinase kinase 11 [K04419; EC 2.7.11.25]
- MAP3K5 (101121018): mitogen-activated protein kinase kinase kinase 5 isoform X2 [K04426; EC 2.7.11.25]
- MAPK8 (101116201): mitogen-activated protein kinase 8 isoform X1 [K04440; EC 2.7.11.24]
- MAPK10 (101120665): mitogen-activated protein kinase 10 isoform X2 [K04440; EC 2.7.11.24]
- MAPK9 (101120826): mitogen-activated protein kinase 9 isoform X1 [K04440; EC 2.7.11.24]
- MAPK13 (100194428): mitogen-activated protein kinase 13 [K04441; EC 2.7.11.24]
- MAPK14 (100217411): mitogen-activated protein kinase 14 [K04441; EC 2.7.11.24]
- MAPK12 (101115956): mitogen-activated protein kinase 12 isoform X1 [K04441; EC 2.7.11.24]
- MAPK11 (101116223): mitogen-activated protein kinase 11 isoform X2 [K04441; EC 2.7.11.24]
- JUN (443219): transcription factor Jun [K04448]
- DDIT3 (132657128): DNA damage-inducible transcript 3 protein [K04452]
- AKT1 (100294652): RAC-alpha serine/threonine-protein kinase [K04456; EC 2.7.11.1]
- AKT3 (101118462): RAC-gamma serine/threonine-protein kinase isoform X2 [K04456; EC 2.7.11.1]
- AKT2 (101119242): RAC-beta serine/threonine-protein kinase [K04456; EC 2.7.11.1]
- IL1B (443539): interleukin-1 beta precursor [K04519]
- INS (114110121): insulin [K04526]
- INSR (443431): insulin receptor isoform X1 [K04527; EC 2.7.10.1]
- SOCS3 (100294595): suppressor of cytokine signaling 3 [K04696]
- BID (101117837): BH3-interacting domain death agonist isoform X2 [K04726]
- RELA (101102191): transcription factor p65 [K04735]
- IL6R (101103369): interleukin-6 receptor subunit alpha isoform X1 [K05055]
- LEPR (443264): leptin receptor [K05062]
- IL6 (443406): interleukin-6 precursor [K05405]
- LEP (443534): leptin [K05424]
- ITCH (101118041): E3 ubiquitin-protein ligase Itchy homolog isoform X1 [K05632; EC 2.3.2.26]
- IRS2 (106991367): insulin receptor substrate 2 [K07187]
- SREBF1 (100329218): sterol regulatory element-binding protein 1 isoform X1 [K07197]
- PRKAA2 (100127210): 5'-AMP-activated protein kinase catalytic subunit alpha-2 [K07198; EC 2.7.11.31]
- PRKAA1 (101103425): 5'-AMP-activated protein kinase catalytic subunit alpha-1 isoform X1 [K07198; EC 2.7.11.31]
- PRKAB1 (101107899): 5'-AMP-activated protein kinase subunit beta-1 [K07199]
- PRKAB2 (101113114): 5'-AMP-activated protein kinase subunit beta-2 [K07199]
- PRKAG3 (100142674): 5'-AMP-activated protein kinase subunit gamma-3 [K07200]
- PRKAG1 (101103143): 5'-AMP-activated protein kinase subunit gamma-1 isoform X3 [K07200]
- PRKAG2 (101104483): 5'-AMP-activated protein kinase subunit gamma-2 isoform X5 [K07200]
- IKBKB (780484): inhibitor of nuclear factor kappa-B kinase subunit beta isoform X2 [K07209; EC 2.7.11.10]
- PPARA (443457): peroxisome proliferator-activated receptor alpha isoform X2 [K07294]
- ADIPOQ (101111848): adiponectin precursor [K07296]
- ADIPOR1 (101103911): adiponectin receptor protein 1 [K07297]
- ADIPOR2 (101116044): adiponectin receptor protein 2 [K07297]
- CYP2E1 (100568285): cytochrome P450 2E1 [K07415; EC 1.14.14.-]
- RXRA (114113852): retinoic acid receptor RXR-alpha isoform X2 [K08524]
- PPARG (443513): peroxisome proliferator-activated receptor gamma [K08530]
- NR1H3 (101116762): oxysterols receptor LXR-alpha isoform X2 [K08536]
- 101104844: cytochrome c-like [K08738]
- 101107359: cytochrome c [K08738]
- 101110611: cytochrome c-like [K08738]
- 101111101: cytochrome c-like [K08738]
- 101113375: cytochrome c-like [K08738]
- 101117527: cytochrome c [K08738]
- 101118037: cytochrome c-like [K08738]
- 101123328: cytochrome c-like [K08738]
- 105602596: cytochrome c-like [K08738]
- 105603035: cytochrome c-like [K08738]
- 106990092: cytochrome c [K08738]
- 106990363: cytochrome c-like [K08738]
- 114108777: cytochrome c [K08738]
- 114113248: cytochrome c-like [K08738]
- 114115222: cytochrome c [K08738]
- 114115598: cytochrome c-like [K08738]
- 114115604: cytochrome c-like [K08738]
- 114115652: cytochrome c-like [K08738]
- 114117847: cytochrome c-like [K08738]
- GSK3A (101102753): glycogen synthase kinase-3 alpha [K08822; EC 2.7.11.26]
- ERN1 (101102746): serine/threonine-protein kinase/endoribonuclease IRE1 [K08852; EC 2.7.11.1, 3.1.26.-]
- EIF2AK3 (101110042): eukaryotic translation initiation factor 2-alpha kinase 3 isoform X2 [K08860; EC 2.7.11.1]
- XBP1 (100037692): X box-binding protein 1 [K09027]
- CEBPA (101118553): CCAAT/enhancer binding protein (C/EBP), alpha [K09055]
- MLXIP (101102760): MLX-interacting protein [K09113]
- MLX (101102914): max-like protein X isoform X2 [K09113]
- MLXIPL (101115503): carbohydrate-responsive element-binding protein isoform X2 [K09113]
- CXCL8 (443418): interleukin-8 precursor [K10030]
- NDUFB11 (101117734): NADH dehydrogenase (ubiquinone) 1 beta subcomplex subunit 11 [K11351]
- NDUFA12 (100270720): NADH dehydrogenase (ubiquinone) 1 alpha subcomplex subunit 12 [K11352]
- NDUFA13 (101104823): NADH dehydrogenase (ubiquinone) 1 alpha subcomplex subunit 13 [K11353]
- PKLR (780515): pyruvate kinase PKLR isoform X1 [K12406; EC 2.7.1.40]
- TGFB1 (443417): transforming growth factor beta-1 proprotein precursor [K13375]
- IRS1 (101102293): insulin receptor substrate 1 [K16172]
- BCL2L11 (100505402): bcl-2-like protein 11 isoform X1 [K16341]

This pathway is Non-alcoholic fatty liver disease - Ovis aries (sheep).
KEGG pathway oas04932
Class: Human Diseases > Endocrine and metabolic disease

Non-alcoholic fatty liver disease (NAFLD) represents a spectrum ranging from simple steatosis to more severe steatohepatitis with hepatic inflammation and fibrosis, known as nonalcoholic steatohepatitis (NASH). NASH may further lead to cirrhosis and hepatocellular carcinoma (HCC). This map shows a stage-dependent progression of NAFLD. In the first stage of NAFLD, excess lipid accumulation has been demonstrated. The main cause is the induction of insulin resistance, which leads to a defect in insulin suppression of free fatty acids (FAAs) disposal. In addition, two transcription factors, SREBP-1c and PPAR-alpha, activate key enzymes of lipogenesis and increase the synthesis of FAAs in liver. In the second stage, as a consequence of the progression to NASH, the production of reactive oxygen species (ROS) is enhanced due to oxidation stress through mitochondrial beta-oxidation of fatty acids and endoplamic reticulum (ER) stress, leading to lipid peroxidation. The lipid peroxidation can further cause the production of cytokines (Fas ligand, TNF-alpha, IL-8 and TGF), promoting cell death, inflammation and fibrosis. The activation of JNK, which is induced by ER stress, TNF-alpha and FAAs, is also associated with NAFLD progression. Increased JNK promotes cytokine production and initiation of HCC.
